L-proline biosynthesis in Streptococcus cuniculi

Class: Amino-acid biosynthesis. Proteins placed by automatic annotation (unreviewed entries).

Sub-pathway: L-glutamate 5-semialdehyde from L-glutamate
Step 1 of 2: glutamate 5-kinase (EC 2.7.2.11). Genes: proB (BU202_05860, A0A1Q8E866)
  L-glutamate + ATP = L-glutamyl 5-phosphate + ADP [RHEA:14877]
Step 2 of 2: glutamate-5-semialdehyde dehydrogenase (EC 1.2.1.41). Genes: proA (BU202_05855, A0A1Q8E872)
  L-glutamate 5-semialdehyde + phosphate + NADP(+) = L-glutamyl 5-phosphate + NADPH + H(+) [RHEA:19541]

Sub-pathway: L-proline from L-glutamate 5-semialdehyde
Step 1 of 1: pyrroline-5-carboxylate reductase (EC 1.5.1.2). Genes: proC (BU202_05850, A0A1Q8E864)
  L-proline + NADP(+) = (S)-1-pyrroline-5-carboxylate + NADPH + 2 H(+) [RHEA:14109]
  L-proline + NAD(+) = (S)-1-pyrroline-5-carboxylate + NADH + 2 H(+) [RHEA:14105]
